Organism: Pajaroellobacter abortibovis. Proteins placed by automatic annotation (unreviewed entries).

Sub-pathway: protoheme from protoporphyrin-IX
Step 1 of 1: protoporphyrin ferrochelatase (EC 4.98.1.1); coproporphyrin ferrochelatase (EC 4.99.1.9). Genes: hemH (BCY86_05830, A0A1L6MXN5)
  heme b + 2 H(+) = protoporphyrin IX + Fe(2+) [RHEA:22584]
  Fe-coproporphyrin III + 2 H(+) = coproporphyrin III + Fe(2+) [RHEA:49572]

Pathway: protoheme biosynthesis (porphyrin-containing compound metabolism) in Pajaroellobacter abortibovis.
